Biopterin metabolism in Physeter macrocephalus
Subsystem of 9755 (GEMsforTrophicLevels), a genome-scale metabolic model of Physeter macrocephalus. It holds 27 reactions and 11 genes.

- GTP + H2O → 6-[(1S,2R)-1,2-dihydroxy-3-triphosphooxypropyl]-7,8-dihydropterin + formate + H+ in the cytosol. HMR_4160 (EC 3.5.4.16), encoded by GCH1. PMID 10727395.
- 6-[(1S,2R)-1,2-dihydroxy-3-triphosphooxypropyl]-7,8-dihydropterin → 6-pyruvoyltetrahydropterin + triphosphate in the cytosol. HMR_4163 (EC 4.2.3.12), encoded by PTS. PMID 7493990.
- 6-pyruvoyltetrahydropterin + 2 H+ + 2 NADPH ⇌ 2 NADP+ + tetrahydrobiopterin in the cytosol. HMR_4165 (EC 1.1.1.153), encoded by SPR.
- dihydrobiopterin + H+ + NADPH ⇌ NADP+ + tetrahydrobiopterin in the cytosol. HMR_4523 (EC 1.5.1.34), encoded by QDPR. PMID 7317032.
- O2 + tetrahydrobiopterin + tryptophan → 5-hydroxy-L-tryptophan + dihydrobiopterin + H2O in the cytosol. L-Tryptophan, Tetrahydrobiopterin:Oxygen Oxidoreductase (5-Hydroxylating) (EC 1.14.16.4), encoded by TPH1 or TPH2.
- 5-methyl-THF + dihydrobiopterin → 5,10-methylene-THF + H+ + tetrahydrobiopterin in the cytosol. HMR_8740, no gene assigned.
- 6-pyruvoyltetrahydropterin + H+ + NADPH → 6-lactoyl-5,6,7,8-tetrahydropterin + NADP+ in the cytosol. HMR_4166 (EC 1.1.1.153, 1.1.1.220), encoded by SPR. PMID 1883349, 2511841.
- 6-lactoyl-5,6,7,8-tetrahydropterin + H+ + NADPH → NADP+ + tetrahydrobiopterin in the cytosol. HMR_4167 (EC 1.1.1.153), encoded by SPR. PMID 1883349.
- 6-[(1S,2R)-1,2-dihydroxy-3-triphosphooxypropyl]-7,8-dihydropterin + 3 H2O → dihydroneopterin + 2 H+ + 3 Pi in the cytosol. 2-Amino-4-Hydroxy-6- (Erythro-1, 2, 3-Trihydroxypropyl) Dihydropteridine Triphosphate Phosphohydrolase (Alkaline Optimum) (EC 3.1.3.1), encoded by ALPI or ALPL. PMID 1730777.
- 2,5-diamino-6-(5-triphosphoryl-3,4-trihydroxy-2-oxopentyl)-amino-4-oxopyrimidine ⇌ 6-[(1S,2R)-1,2-dihydroxy-3-triphosphooxypropyl]-7,8-dihydropterin + H2O in the cytosol. HMR_4817 (EC 3.5.4.16), encoded by GCH1. PMID 10727395.
- 2,5-diaminopyrimidine nucleoside triphosphate + formate + H+ ⇌ formamidopyrimidine nucleoside triphosphate + H2O in the cytosol. HMR_4833 (EC 3.5.4.16), encoded by GCH1. PMID 10727395.
- GTP + H2O → 6-[(1S,2R)-1,2-dihydroxy-3-triphosphooxypropyl]-7,8-dihydropterin + formate + H+ in the nucleus. HMR_4162 (EC 3.5.4.16), encoded by GCH1. PMID 10727395.
- 2,5-diamino-6-(5-triphosphoryl-3,4-trihydroxy-2-oxopentyl)-amino-4-oxopyrimidine ⇌ 6-[(1S,2R)-1,2-dihydroxy-3-triphosphooxypropyl]-7,8-dihydropterin + H2O in the nucleus. HMR_4818 (EC 3.5.4.16), encoded by GCH1. PMID 10727395.
- 6-[(1S,2R)-1,2-dihydroxy-3-triphosphooxypropyl]-7,8-dihydropterin → 6-pyruvoyltetrahydropterin + triphosphate in the nucleus. HMR_8738 (EC 4.2.3.12), encoded by PTS.
- 6-pyruvoyltetrahydropterin + 2 H+ + 2 NADPH → 2 NADP+ + tetrahydrobiopterin in the nucleus. HMR_8739 (EC 1.1.1.153), encoded by SPR.
- 2,5-diaminopyrimidine nucleoside triphosphate + formate + H+ ⇌ formamidopyrimidine nucleoside triphosphate + H2O in the nucleus. HMR_4834 (EC 3.5.4.16), encoded by GCH1. PMID 10727395.
- GTP + H2O → formamidopyrimidine nucleoside triphosphate in the cytosol. HMR_4169 (EC 3.5.4.16), encoded by GCH1. PMID 10727395.
- GTP + H2O → formamidopyrimidine nucleoside triphosphate in the nucleus. HMR_4170 (EC 3.5.4.16), encoded by GCH1. PMID 10727395.
- 4alpha-hydroxytetrahydrobiopterin ⇌ H2O + O2-4a-cyclic-tetrahydrobiopterin in the cytosol. HMR_4539 (EC 4.2.1.96), encoded by ENSPCTG00005009674 or PCBD2 or PCBD1. PMID 10727395, 8921004.
- O2-4a-cyclic-tetrahydrobiopterin ⇌ quinonoid dihydrobiopterin in the cytosol. HMR_4541 (EC 4.2.1.96), encoded by ENSPCTG00005009674 or PCBD2 or PCBD1.
- 4alpha-hydroxytetrahydrobiopterin ⇌ H2O + quinonoid dihydrobiopterin in the cytosol. HMR_4543 (EC 4.2.1.96), encoded by ENSPCTG00005009674 or PCBD2 or PCBD1. PMID 1988938, 1355046, 10727395.
- 4alpha-hydroxytetrahydrobiopterin ⇌ H2O + O2-4a-cyclic-tetrahydrobiopterin in the nucleus. HMR_4540 (EC 4.2.1.96), encoded by ENSPCTG00005009674 or PCBD2 or PCBD1. PMID 10727395, 8921004.
- O2-4a-cyclic-tetrahydrobiopterin ⇌ quinonoid dihydrobiopterin in the nucleus. HMR_4542 (EC 4.2.1.96), encoded by ENSPCTG00005009674 or PCBD2 or PCBD1. PMID 8921004.
- 4alpha-hydroxytetrahydrobiopterin ⇌ H2O + quinonoid dihydrobiopterin in the nucleus. HMR_4544 (EC 4.2.1.96), encoded by ENSPCTG00005009674 or PCBD2 or PCBD1. PMID 1988938, 1355046, 10727395.
- 2,5-diamino-6-(5-triphosphoryl-3,4-trihydroxy-2-oxopentyl)-amino-4-oxopyrimidine ⇌ 2,5-diaminopyrimidine nucleoside triphosphate in the cytosol. HMR_4835 (EC 3.5.4.16), encoded by GCH1. PMID 10727395.
- 2,5-diamino-6-(5-triphosphoryl-3,4-trihydroxy-2-oxopentyl)-amino-4-oxopyrimidine ⇌ 2,5-diaminopyrimidine nucleoside triphosphate in the nucleus. HMR_4836 (EC 3.5.4.16), encoded by GCH1. PMID 10727395.
- 4alpha-hydroxytetrahydrobiopterin → dihydrobiopterin + H2O in the cytosol. HMR_8538 (EC 4.2.1.96), encoded by ENSPCTG00005009674 or PCBD2 or PCBD1.

Genes: GCH1, PTS, SPR, QDPR, ENSPCTG00005009674, PCBD2, PCBD1, ALPI, ALPL, TPH1, TPH2